Organism: Rattus norvegicus (translated from human by orthology)

Regulation collected from pathway and interaction resources:
- Signalling regulators without a cited paper, each acts on [this gene product]: Cdk1, Cdk2 [HPRD, PhosphoSite, iPTMnet, phosphoELM]
- Phosphorylation at Ser304 by Cdk1 [HPRD, PhosphoSite, phosphoELM]; Cdk2 [HPRD, PhosphoSite, phosphoELM]
- Binding partners, no direction known: Skil [HPRD, SPIKE; PMID 15231748, 16713569]

Target: Pycr2
Identifier: Q6AY23
Protein name: Pyrroline-5-carboxylate reductase 2